# DNA damage response > homologous recombination repair (HR) > BRCC DNA-damage response complex > component BRCC45

Organism: Panicum hallii
Source: MapMan bin assignment (PLAZA 5.0)

Genes assigned to this bin (1):
- Pahal.4G013200

Identifier: 14.3.2.3
Parent bin: DNA damage response > homologous recombination repair (HR) > BRCC DNA-damage response complex
